One subsystem of Aeromonas_bestiarum_S6_bc6_testmultiplegenomes (TheMEMOLab/SalmonMicrobialGenomeAtlas_SMGA), a genome-scale metabolic model of Aeromonas bestiarum: 13 reactions and 9 genes.
The model file names no subsystems; reactions are grouped by the subsystem or pathway that their identifiers have in BiGG, VMH, KEGG or MetaCyc, so a group may be only a fragment of its pathway.

- NADP+ + pant_R <-> H+ + NADPH + 2-Dehydropantoate in the cytosol. Pantoate NADP plus 2 oxidoreductase (EC 1.1.1.169), encoded by Aeromonas_bestiarum_S6_bc6__testmultiplegenomes.RAST.CDS.74.
- H2O + 5,10-Methylenetetrahydrofolate + 3-Methyl-2-oxobutanoate <-> 5,6,7,8-Tetrahydrofolate + 2-Dehydropantoate in the cytosol. 5 10 Methylenetetrahydrofolate 3 methyl 2 oxobutanoate hydroxymethyltransferase (EC 2.1.2.11), encoded by Aeromonas_bestiarum_S6_bc6__testmultiplegenomes.RAST.CDS.4441.
- ATP + Pantetheine -> H+ + ADP + Pantetheine 4'-phosphate in the cytosol. ATP pantothenate 4 phosphotransferase (EC 2.7.1.33, 2.7.1.34), encoded by Aeromonas_bestiarum_S6_bc6__testmultiplegenomes.RAST.CDS.3361.
- ATP + Pantetheine 4'-phosphate -> Diphosphate + Dephospho-CoA in the cytosol. ATP pantetheine 4 phosphate adenylyltransferase (EC 2.7.7.3), encoded by Aeromonas_bestiarum_S6_bc6__testmultiplegenomes.RAST.CDS.3736.
- ATP + Dephospho-CoA -> H+ + ADP + CoA in the cytosol. ATP dephospho CoA 3 phosphotransferase (EC 2.7.1.24), encoded by Aeromonas_bestiarum_S6_bc6__testmultiplegenomes.RAST.CDS.3158.
- H+ + NADPH + alac_S <-> NADP+ + (R)-2,3-Dihydroxy-3-methylbutanoate in the cytosol. 2 3 Dihydroxy 3 methylbutanoate NADP plus oxidoreductase isomerizing (EC 1.1.1.86), encoded by Aeromonas_bestiarum_S6_bc6__testmultiplegenomes.RAST.CDS.3722.
- (R)-2,3-Dihydroxy-3-methylbutanoate -> H2O + 3-Methyl-2-oxobutanoate in the cytosol. 2 3 Dihydroxy 3 methylbutanoate hydro lyase (EC 4.2.1.9), encoded by Aeromonas_bestiarum_S6_bc6__testmultiplegenomes.RAST.CDS.3505.
- ATP + pnto_R -> H+ + ADP + D-4'-Phosphopantothenate in the cytosol. ATP pantothenate 4 phosphotransferase (EC 2.7.1.33), encoded by Aeromonas_bestiarum_S6_bc6__testmultiplegenomes.RAST.CDS.3361.
- CTP + L-Cysteine + D-4'-Phosphopantothenate -> 2 H+ + Diphosphate + CMP + N-((R)-4-Phosphopantothenoyl)-L-cysteine in the cytosol. 4 Phosphopantothenate L cysteine ligase (EC 6.3.2.5), encoded by Aeromonas_bestiarum_S6_bc6__testmultiplegenomes.RAST.CDS.3729.
- H+ + N-((R)-4-Phosphopantothenoyl)-L-cysteine -> CO2 + Pantetheine 4'-phosphate in the cytosol. N R 4 Phosphopantothenoyl L cysteine carboxy lyase (EC 4.1.1.36), encoded by Aeromonas_bestiarum_S6_bc6__testmultiplegenomes.RAST.CDS.3729.
- ATP + L-Cysteine + D-4'-Phosphopantothenate -> 2 H+ + Diphosphate + AMP + N-((R)-4-Phosphopantothenoyl)-L-cysteine in the cytosol. 4 Phosphopantothenate L cysteine ligase (EC 6.3.2.5, 6.3.2.51), encoded by Aeromonas_bestiarum_S6_bc6__testmultiplegenomes.RAST.CDS.3729.
- H2O + ACP -> 2 H+ + Pantetheine 4'-phosphate + Apoprotein in the cytosol. Acyl carrier protein 4 pantetheine phosphohydrolase (EC 3.1.4.14), encoded by Aeromonas_bestiarum_S6_bc6__testmultiplegenomes.RAST.CDS.1955.
- CoA + Apoprotein -> Adenosine 3',5'-bisphosphate + ACP in the cytosol. CoA apo acyl carrier protein pantetheinephosphotransferase (EC 2.7.8.-, 2.7.8.7), encoded by unknown gene.

Subsystem: Pantothenate and CoA biosynthesis